MapMan bin: Photosynthesis > photophosphorylation > photosystem II > PS-II complex > oxygen-evolving center (OEC) extrinsic components
Species: Trochodendron aralioides
Database: MapMan bin assignment (PLAZA 5.0)
Identifier: 1.1.1.2.2
Parent bin: Photosynthesis > photophosphorylation > photosystem II > PS-II complex
Child terms with annotated genes: Photosynthesis > photophosphorylation > photosystem II > PS-II complex > oxygen-evolving center (OEC) extrinsic components > component OEC33/PsbO (3); Photosynthesis > photophosphorylation > photosystem II > PS-II complex > oxygen-evolving center (OEC) extrinsic components > component OEC16/PsbQ (1)

Photosynthesis > photophosphorylation > photosystem II > PS-II complex > oxygen-evolving center (OEC) extrinsic components > component OEC33/PsbO (3):
- TAR376G0322
- TAR628G0179
- TAR628G1253

Photosynthesis > photophosphorylation > photosystem II > PS-II complex > oxygen-evolving center (OEC) extrinsic components > component OEC16/PsbQ (1):
TAR624G0645
